FoF1-type ATP synthase in Nitrospira defluvii

Genome GCA_000196815.1 (Other_Bacteria); 9 of 12 orthologous groups present.

- AtpA, FoF1-type ATP synthase, alpha subunit (COG0056; EC 7.1.2.2): NIDE0370 (CBK40149.1, 505 aa)
- AtpD, FoF1-type ATP synthase, beta subunit (COG0055; EC 7.1.2.2): NIDE0372 (CBK40151.1, 480 aa)
- AtpG, FoF1-type ATP synthase, gamma subunit (COG0224; EC 7.1.2.2): NIDE0371 (CBK40150.1, 295 aa)
- AtpH, FoF1-type ATP synthase, delta subunit (COG0712; EC 7.1.2.2): NIDE0369 (CBK40148.1, 179 aa)
- AtpC, FoF1-type ATP synthase, epsilon subunit (COG0355; EC 7.1.2.2): NIDE0373 (CBK40152.1, 140 aa)
- AtpB, FoF1-type ATP synthase, membrane subunit a (COG0356; EC 7.1.2.2): NIDE3734 (CBK43412.1, 249 aa)
- AtpF, FoF1-type ATP synthase, membrane subunit b or b' (COG0711; EC 7.1.2.2): NIDE3732 (CBK43410.1, 170 aa)
- AtpE, FoF1-type ATP synthase, membrane subunit c/Archaeal/vacuolar-type H+-ATPase, subunit K (COG0636; EC 7.1.2.2): NIDE3733 (CBK43411.1, 76 aa)
- AtpZ, FoF1-type ATP synthase AtpZ/Atp1/AtpQ subunit, putative Ca2+/Mg2+ transporter (COG5336; EC 7.1.2.2): NIDE3735 (CBK43413.1, 94 aa)
Not found in this genome: AtpI (COG3312), Atp1 (COG5756), AtpR (COG5757)
